Organism: Frederiksenia canicola HPA 21, genome GCF_011455495.1 (Gammaproteobacteria); 12 of 16 orthologous groups of one pathway present.

- GltA, Citrate synthase (COG0372; EC 2.3.3.16): A4G17_RS07570 (WP_123956177.1, 427 aa)
  oxaloacetate + acetyl-CoA + H2O = citrate + CoA + H(+)
- AcnB, Aconitase B (COG1049; EC 4.2.1.3): A4G17_RS07565 (WP_123956178.1, 867 aa)
  citrate = D-threo-isocitrate
- Icd, Isocitrate dehydrogenase (COG0538; EC 1.1.1.42): A4G17_RS07560 (WP_123956179.1, 416 aa)
  D-threo-isocitrate + NADP(+) = 2-oxoglutarate + CO2 + NADPH
- LeuB, Isocitrate dehydrogenase (COG0473; EC 1.1.1.42): A4G17_RS07940 (WP_123956107.1, 360 aa)
  D-threo-isocitrate + NADP(+) = 2-oxoglutarate + CO2 + NADPH
- SucA, 2-oxoglutarate dehydrogenase complex, dehydrogenase (E1) component (COG0567; EC 1.2.4.2): A4G17_RS08960 (WP_123955930.1, 934 aa)
  N(6)-[(R)-lipoyl]-L-lysyl-[protein] + 2-oxoglutarate + H(+) = N(6)-[(R)-S(8)-succinyldihydrolipoyl]-L-lysyl-[protein] + CO2
- SucD, Succinyl-CoA synthetase, alpha subunit (COG0074; EC 6.2.1.5): A4G17_RS08975 (WP_123955927.1, 290 aa)
  succinate + ATP + CoA = succinyl-CoA + ADP + phosphate
- SucC, Succinyl-CoA synthetase, beta subunit (COG0045; EC 6.2.1.5): A4G17_RS08970 (WP_123955928.1, 388 aa)
  succinate + ATP + CoA = succinyl-CoA + ADP + phosphate
- SdhA, Succinate dehydrogenase, flavoprotein subunit (COG1053; EC 1.3.5.1): A4G17_RS03500 (WP_123957567.1, 594 aa)
  a quinone + succinate = fumarate + a quinol
- SdhB/FrdB, Succinate dehydrogenase, Fe-S protein subunit (COG0479; EC 1.3.5.1): A4G17_RS03505 (WP_123957568.1, 256 aa)
  a quinone + succinate = fumarate + a quinol
- FumC, Fumarase hydratase, class II (COG0114; EC 4.2.1.2): A4G17_RS01815 (WP_123956965.1, 464 aa)
  (S)-malate = fumarate + H2O
- Mdh, Malate dehydrogenase (COG0039; EC 1.1.1.37): A4G17_RS09665 (WP_123955797.1, 314 aa)
  (S)-malate + NAD(+) = oxaloacetate + NADH + H(+)
- AllD, Malate dehydrogenase (COG2055; EC 1.1.1.37): A4G17_RS03040 (WP_123957308.1, 332 aa)
  (S)-malate + NAD(+) = oxaloacetate + NADH + H(+)
Not found in this genome: AcnA (COG1048), IcdM (COG2838), TtdA (COG1951), FumA (COG1838)

Pathway or system: TCA cycle.
